(R,R)-butane-2,3-diol biosynthesis in Duffyella gerundensis

Class: Polyol metabolism. Proteins placed by automatic annotation (unreviewed entries).

Sub-pathway: (R,R)-butane-2,3-diol from pyruvate
Step 2 of 3: acetolactate decarboxylase (EC 4.1.1.5). Genes: budA (EM595_p0080, A0A0U5GSA2)
  (2S)-2-acetolactate + H(+) = (R)-acetoin + CO2 [RHEA:21580]
